MapMan bin: Protein biosynthesis > mRNA quality control > NGD No-Go Decay > peptidyl-tRNA hydrolase (VMS1)
Species: Asparagus officinalis
Database: MapMan bin assignment (PLAZA 5.0)
Identifier: 17.3.3.3
Parent bin: Protein biosynthesis > mRNA quality control > NGD No-Go Decay

Genes assigned to this bin (1):
- evm.TU.AsparagusV1_04.2678.V1.1
